Secondary metabolism > phenolics > flavonoid biosynthesis > flavonols
Salvia bowleyana, MapMan bin assignment (PLAZA 5.0)

Identifier: 9.2.2.6
Parent bin: Secondary metabolism > phenolics > flavonoid biosynthesis
Child terms with annotated genes: Secondary metabolism > phenolics > flavonoid biosynthesis > flavonols > flavonol synthase (4)

Secondary metabolism > phenolics > flavonoid biosynthesis > flavonols > flavonol synthase (4):
- SalBow7G2981
- SalBow7G0464
- SalBow7G3386
- SalBow7G2908
